MapMan bin: RNA biosynthesis > DNA-dependent RNA polymerase (Pol) complexes > Pol III catalytic components
Species: Cenchrus purpureus
Database: MapMan bin assignment (PLAZA 5.0)
Identifier: 15.1.3
Parent bin: RNA biosynthesis > DNA-dependent RNA polymerase (Pol) complexes
Child terms with annotated genes: RNA biosynthesis > DNA-dependent RNA polymerase (Pol) complexes > Pol III catalytic components > subunit 1 (2); RNA biosynthesis > DNA-dependent RNA polymerase (Pol) complexes > Pol III catalytic components > subunit 2 (5)

RNA biosynthesis > DNA-dependent RNA polymerase (Pol) complexes > Pol III catalytic components > subunit 1 (2):
GWHGAORA022446, GWHGAORA062154

RNA biosynthesis > DNA-dependent RNA polymerase (Pol) complexes > Pol III catalytic components > subunit 2 (5):
GWHGAORA014830 GWHGAORA050286 GWHGAORA059957 GWHGAORA050081 GWHGAORA057909
